Organism: Geodermatophilus africanus. Proteins placed by automatic annotation (unreviewed entries).

Member: D-alanine--D-alanine ligase (EC 6.3.2.4). Genes: ddl (SAMN05660209_01473, A0A1H3F516), ddl (SAMN05660209_03252, A0A1H3L361)
  2 D-alanine + ATP = D-alanyl-D-alanine + ADP + phosphate + H(+) [RHEA:11224]
Member: UDP-N-acetylmuramate dehydrogenase (EC 1.3.1.98). Genes: murB (SAMN05660209_02760, A0A1H3JCL3)
  UDP-N-acetyl-alpha-D-muramate + NADP(+) = UDP-N-acetyl-3-O-(1-carboxyvinyl)-alpha-D-glucosamine + NADPH + H(+) [RHEA:12248]
Member: UDP-N-acetylmuramoyl-L-alanine--D-glutamate ligase (EC 6.3.2.9); UDP-N-acetylmuramoyl-L-alanine--L-glutamate ligase (EC 6.3.2.53). Genes: murD2 (SAMN05660209_02775, A0A1H3JE27)
  UDP-N-acetyl-alpha-D-muramoyl-L-alanine + D-glutamate + ATP = UDP-N-acetyl-alpha-D-muramoyl-L-alanyl-D-glutamate + ADP + phosphate + H(+) [RHEA:16429]
  UDP-N-acetyl-alpha-D-muramoyl-L-alanine + L-glutamate + ATP = UDP-N-acetyl-alpha-D-muramoyl-L-alanyl-L-glutamate + ADP + phosphate + H(+) [RHEA:58816]
Member: UDP-N-acetylglucosamine 1-carboxyvinyltransferase (EC 2.5.1.7). Genes: murA (SAMN05660209_01320, A0A1H3ESF3)
  phosphoenolpyruvate + UDP-N-acetyl-alpha-D-glucosamine = UDP-N-acetyl-3-O-(1-carboxyvinyl)-alpha-D-glucosamine + phosphate [RHEA:18681]
Member: UDP-N-acetylmuramate--L-alanine ligase (EC 6.3.2.8). Genes: murC (SAMN05660209_02268, A0A1H3HUU3)
  UDP-N-acetyl-alpha-D-muramate + L-alanine + ATP = UDP-N-acetyl-alpha-D-muramoyl-L-alanine + ADP + phosphate + H(+) [RHEA:23372]
Member: UDP-N-acetylmuramoyl-L-alanyl-D-glutamate--2,6-diaminopimelate ligase (EC 6.3.2.13). Genes: murE (SAMN05660209_02263, A0A1H3HU76)
  UDP-N-acetyl-alpha-D-muramoyl-L-alanyl-D-glutamate + meso-2,6-diaminopimelate + ATP = UDP-N-acetyl-alpha-D-muramoyl-L-alanyl-gamma-D-glutamyl-meso-2,6-diaminopimelate + ADP + phosphate + H(+) [RHEA:23676]
Member: UDP-N-acetylmuramoyl-tripeptide--D-alanyl-D-alanine ligase (EC 6.3.2.10). Genes: murF (SAMN05660209_02264, A0A1H3HV09)
  D-alanyl-D-alanine + UDP-N-acetyl-alpha-D-muramoyl-L-alanyl-gamma-D-glutamyl-meso-2,6-diaminopimelate + ATP = UDP-N-acetyl-alpha-D-muramoyl-L-alanyl-gamma-D-glutamyl-meso-2,6-diaminopimeloyl-D-alanyl-D-alanine + ADP + phosphate + H(+) [RHEA:28374]
Member: phospho-N-acetylmuramoyl-pentapeptide-transferase (EC 2.7.8.13). Genes: mraY (SAMN05660209_02265, A0A1H3HUK0)
  UDP-N-acetyl-alpha-D-muramoyl-L-alanyl-gamma-D-glutamyl-meso-2,6-diaminopimeloyl-D-alanyl-D-alanine + di-trans,octa-cis-undecaprenyl phosphate = di-trans,octa-cis-undecaprenyl diphospho-N-acetyl-alpha-D-muramoyl-L-alanyl-D-glutamyl-meso-2,6-diaminopimeloyl-D-alanyl-D-alanine + UMP [RHEA:28386]
Member: undecaprenyldiphospho-muramoylpentapeptide beta-N-acetylglucosaminyltransferase (EC 2.4.1.227). Genes: murG (SAMN05660209_02267, A0A1H3HUS5)
  di-trans,octa-cis-undecaprenyl diphospho-N-acetyl-alpha-D-muramoyl-L-alanyl-D-glutamyl-meso-2,6-diaminopimeloyl-D-alanyl-D-alanine + UDP-N-acetyl-alpha-D-glucosamine = di-trans,octa-cis-undecaprenyl diphospho-[N-acetyl-alpha-D-glucosaminyl-(1->4)]-N-acetyl-alpha-D-muramoyl-L-alanyl-D-glutamyl-meso-2,6-diaminopimeloyl-D-alanyl-D-alanine + UDP + H(+) [RHEA:31227]
Member: UDP-N-acetyl-alpha-D-muramoyl-L-alanyl-L-glutamate epimerase (EC 5.1.1.23). Genes: murL (SAMN05660209_02774, A0A1H3JEY6)
  UDP-N-acetyl-alpha-D-muramoyl-L-alanyl-L-glutamate + ATP + H2O = UDP-N-acetyl-alpha-D-muramoyl-L-alanyl-D-glutamate + AMP + diphosphate + H(+) [RHEA:58812]
Other members. Genes: murE (SAMN05660209_02002, A0A1H3GVF3), SAMN05660209_03781 (A0A1H3MYI2)

Pathway: peptidoglycan biosynthesis (cell wall biogenesis) in Geodermatophilus africanus.
